GA12 biosynthesis

Organism: Ananas comosus
Source: PineappleCyc enzyme list, placed on PMN pathways by enzyme name (computationally predicted pathway/genome database)

Reaction steps:
1. H+ + ent-kaurene + dioxygen + NADPH => H2O + NADP+ + ent-kaurenol (EC 1.14.13.78; 1.14.13.78-RXN)
   enzyme: ent-kaur-16-ene oxidase, encoded by Aco015227
2. ent-kaurenol + NADPH + H+ + dioxygen => ent-kaurenal + NADP+ + 2 H2O (EC 1.14.13.78; RXN-5242)
   enzyme: ent-kaurenol 19-dehydrogenase, encoded by Aco015227
3. ent-kaurenal + NADPH + dioxygen => ent-kaur-16-en-19-oate + NADP+ + H2O (EC 1.14.13.78; RXN-7580)
   enzyme: ent-kaurenal 19-hydroxylase, encoded by Aco015227
4. H+ + ent-kaur-16-en-19-oate + dioxygen + NADPH => ent-7α-hydroxykaur-16-en-19-oate + H2O + NADP+ (EC 1.14.13.79; 1.14.13.79-RXN)
   enzyme: ent-kaurenoate monooxygenase, encoded by Aco005290, Aco001336, Aco017478
5. ent-7α-hydroxykaur-16-en-19-oate + NADPH + H+ + dioxygen => gibberellin A12-aldehyde + NADP+ + 2 H2O (EC 1.14.13.79; RXN1F-160)
   no enzyme is linked to this step in the database
6. gibberellin A12-aldehyde + NADPH + dioxygen => gibberellin A12 + NADP+ + H2O (EC 1.14.13.79; RXN1F-161)
   enzyme: GA12-aldehyde monooxygenase, encoded by Aco005290, Aco001336, Aco017478

Genes (4): Aco015227, Aco005290, Aco001336, Aco017478

Identifier: PWY-5034
Synonyms: gibberellin A12 biosynthesis
Pathway class: Gibberellin and Gibberellin Precursor Biosynthesis
Part of: superpathway of gibberellin GA12 biosynthesis
Linked pathways: gibberellin A12 -> gibberellin biosynthesis I (non C-3, non C-13 hydroxylation) -> gibberellin biosynthesis II (early C-3 hydroxylation) -> gibberellin biosynthesis III (early C-13 hydroxylation); ent-kaurene -> ent-kaurene biosynthesis I
Evidence in the reference record: experimental
References: PMID 12805613

Summary (from the reference record of this pathway):
General information: The conversion of ent-kaurene into GA12 is the second step in the gibberellin biosynthesis pathway. In higher plants, this process occurs in the endoplasmic reticulum. This conversion requires six oxidation steps performed by two multifunctional enzymes: ent-kaurene oxidase, a membrane-associated cytochrome P450 monooxygenase and ent-kaurenoic acid oxidase another P450. The former catalyzes the sequential oxidation of the C-19 methyl group of ent-kaurene via the alcohol and the aldehyde to the carboxylic acid ent-kaurenoic acid; the latter catalyzes the triple oxidation of ent-kaurenoic acid first on C-7, then on C-6 (this step involves the contraction of ring B from six C atoms to five, thereby transforming the ent-kaurane carbon skeleton to the ent-gibberellane structure) and C-7 again to form GA12. GA12 is a branch point gibberellin in higher plants, further undergoing various oxidations and cyclizations to form the whole spectrum of gibberellins.
